MapMan bin: Redox homeostasis > thiol-based redox regulation > thioredoxin activities
Species: Utricularia gibba
Database: MapMan bin assignment (PLAZA 5.0)
Identifier: 10.4.3
Parent bin: Redox homeostasis > thiol-based redox regulation
Child terms with annotated genes: Redox homeostasis > thiol-based redox regulation > thioredoxin activities > F-type thioredoxin (2); Redox homeostasis > thiol-based redox regulation > thioredoxin activities > plastidial thioredoxin (CDSP32) (1); Redox homeostasis > thiol-based redox regulation > thioredoxin activities > H-type thioredoxin (9); Redox homeostasis > thiol-based redox regulation > thioredoxin activities > O-type thioredoxin (1); Redox homeostasis > thiol-based redox regulation > thioredoxin activities > atypical thioredoxin (ACHT) (7); Redox homeostasis > thiol-based redox regulation > thioredoxin activities > Y-type thioredoxin (1); Redox homeostasis > thiol-based redox regulation > thioredoxin activities > Z-type thioredoxin (1); Redox homeostasis > thiol-based redox regulation > thioredoxin activities > nucleoredoxin (1); Redox homeostasis > thiol-based redox regulation > thioredoxin activities > plastidial thioredoxin (WCRKC) (1)

Redox homeostasis > thiol-based redox regulation > thioredoxin activities > F-type thioredoxin (2):
unitig_52.g17512, unitig_62.g23541

Redox homeostasis > thiol-based redox regulation > thioredoxin activities > plastidial thioredoxin (CDSP32) (1):
unitig_749.g13905

Redox homeostasis > thiol-based redox regulation > thioredoxin activities > H-type thioredoxin (9):
- unitig_8.g3275
- unitig_8.g3206
- unitig_749.g13851
- unitig_748.g8436
- unitig_26.g8809
- unitig_22.g6616
- unitig_22.g6531
- unitig_26.g9840
- unitig_32.g10744

Redox homeostasis > thiol-based redox regulation > thioredoxin activities > O-type thioredoxin (1):
- unitig_748.g8074

Redox homeostasis > thiol-based redox regulation > thioredoxin activities > atypical thioredoxin (ACHT) (7):
unitig_749.g13441, unitig_26.g9648, unitig_60.g25425, unitig_0.g19, unitig_699.g19303, unitig_748.g7456, unitig_744.g24386

Redox homeostasis > thiol-based redox regulation > thioredoxin activities > Y-type thioredoxin (1):
unitig_749.g13915

Redox homeostasis > thiol-based redox regulation > thioredoxin activities > Z-type thioredoxin (1):
unitig_736.g22224

Redox homeostasis > thiol-based redox regulation > thioredoxin activities > nucleoredoxin (1):
unitig_27.g25194

Redox homeostasis > thiol-based redox regulation > thioredoxin activities > plastidial thioredoxin (WCRKC) (1):
- unitig_578.g16265
